Betalain biosynthesis - Trifolium pratense (red clover)
KEGG pathway tpra00965
Organism: Trifolium pratense (red clover) (Eukaryotes > Plants > Eudicots > Pea family)
Projected from a reference pathway through KEGG orthologs, so not all of it need apply to this organism.
Class: Metabolism > Biosynthesis of other secondary metabolites

Betalains are water-soluble nitrogen-containing pigments that are present in plants belonging to the order Caryophyllales (such as cactus and amaranth families) and in higher fungi. They contain betalamic acid as the chromophore and are classified into two types: betacyanins and betaxanthins. Betacyanins contain a cyclo-DOPA residue and exhibit red/violet coloration, while betaxanthins contain different amino acids or amino side chains and exhibit a yellow/orange coloration. The condensation of betalamic acid with amino acids (including cyclo-DOPA or amines) in plants is a spontaneous reaction, not an enzyme-catalyzed reaction.

Reactions:
- 3,4-Dihydroxy-L-phenylalanine => Dopamine. 3,4-Dihydroxy-L-phenylalanine <=> Dopamine + CO2 (R02080, EC 4.1.1.28). Catalysed by aromatic-L-amino-acid/L-tryptophan decarboxylase: 123889317.
